Organism: Acetomicrobium hydrogeniformans ATCC BAA-1850. Proteins placed by automatic annotation (unreviewed entries).

Sub-pathway: L-seryl-tRNA(Sec) from L-serine and tRNA(Sec)
Step 1 of 1: serine--tRNA ligase (EC 6.1.1.11). Genes: serS (HMPREF1705_03423, A0A0T5XE05)
  tRNA(Sec) + L-serine + ATP = L-seryl-tRNA(Sec) + AMP + diphosphate + H(+) [RHEA:42580]
  tRNA(Ser) + L-serine + ATP = L-seryl-tRNA(Ser) + AMP + diphosphate + H(+) [RHEA:12292]

Sub-pathway: selenocysteinyl-tRNA(Sec) from L-seryl-tRNA(Sec) (bacterial route)
Step 1 of 1: L-seryl-tRNA(Sec) selenium transferase (EC 2.9.1.1). Genes: selA (HMPREF1705_03623, A0A0T5XD91)
  L-seryl-tRNA(Sec) + selenophosphate + H(+) = L-selenocysteinyl-tRNA(Sec) + phosphate [RHEA:22728]

Pathway: selenocysteinyl-tRNA(Sec) biosynthesis (aminoacyl-trna biosynthesis) in Acetomicrobium hydrogeniformans ATCC BAA-1850.
